EMBL GEMs Pantoea dispersa EGD AAK13: Transport, Inner Membrane (part 2 of 2)
Organism: Pantoea dispersa EGD AAK13
282 reactions and 241 genes.
The model file names no subsystems; reactions are grouped by the subsystem or pathway that their identifiers have in BiGG, VMH, KEGG or MetaCyc, so a group may be only a fragment of its pathway.

152. L-isoleucine transport via ABC system (periplasm) (ILEabcpp)
   ATP [cytosol] + H2O [cytosol] + L-Isoleucine [periplasm] => ADP [cytosol] + H+ [cytosol] + L-Isoleucine [cytosol] + Phosphate [cytosol]
   Genes: (WP_021508164.1 and K7H94_RS01710 [WP_021508165_1] and WP_021508166.1 and WP_031279829.1) or (livF [WP_010615896_1] and livH [WP_010615899_1] and livG [WP_021508005_1] and WP_021508006.1 and K7H94_RS17025 [WP_021508007_1]) or (livF [WP_010615896_1] and WP_021506816.1 and livG [WP_021508005_1] and WP_021508006.1 and K7H94_RS17025 [WP_021508007_1]) or (K7H94_RS07460 [WP_021509822_1] and WP_021509823.1 and K7H94_RS07470 [WP_021509824_1] and WP_021509825.1 and WP_040679932.1)

153. L-isoleucine reversible transport via proton symport (periplasm) (ILEt2rpp)
   H+ [periplasm] + L-Isoleucine [periplasm] <=> H+ [cytosol] + L-Isoleucine [cytosol]
   Genes: brnQ [WP_021507147_1]

154. Isethionate transport via ABC system (periplasm) (ISETACabcpp)
   ATP [cytosol] + H2O [cytosol] + Isethionic acid [periplasm] => ADP [cytosol] + H+ [cytosol] + Isethionic acid [cytosol] + Phosphate [cytosol]
   Genes: (WP_021507447.1 and tauC [WP_021507448_1] and tauA [WP_040679688_1]) or (WP_021508322.1 and ssuC [WP_021508324_1] and ssuB [WP_021508325_1]) or (ssuC [WP_021508324_1] and ssuB [WP_021508325_1] and WP_021508756.1) or (ssuC [WP_021508324_1] and ssuB [WP_021508325_1] and WP_040679533.1)

155. KDO(2)-lipid IV A transport via ABC system (periplasm) (K2L4Aabcpp)
   ATP [cytosol] + H2O [cytosol] + KDO(2)-lipid IV(A) [cytosol] => ADP [cytosol] + H+ [cytosol] + Phosphate [cytosol] + KDO(2)-lipid IV(A) [periplasm]
   Genes: msbA [WP_021508343_1] or WP_031279655.1

156. L-alanyl-D-glutamate transport in via proton symport (periplasm) (LALADGLUtpp)
   L-alanine-D-glutamate [periplasm] + H+ [periplasm] => L-alanine-D-glutamate [cytosol] + H+ [cytosol]
   Genes: WP_021506196.1

157. L-alanyl-L-glutamate transport in via proton symport (periplasm) (LALALGLUtpp)
   L-alanine-L-glutamate [periplasm] + H+ [periplasm] => L-alanine-L-glutamate [cytosol] + H+ [cytosol]
   Genes: WP_021506196.1

158. Lactose transport via proton aniport (periplasm) (LCTSt3ipp)
   Lactose [cytosol] + H+ [periplasm] => H+ [cytosol] + Lactose [periplasm]
   Genes: K7H94_RS15395 [WP_021507575_1] or WP_031279126.1

159. L-leucine transport via ABC system (periplasm) (LEUabcpp)
   ATP [cytosol] + H2O [cytosol] + L-Leucine [periplasm] => ADP [cytosol] + H+ [cytosol] + L-Leucine [cytosol] + Phosphate [cytosol]
   Genes: (livF [WP_010615896_1] and livH [WP_010615899_1] and livG [WP_021508005_1] and WP_021508006.1) or (WP_021508164.1 and K7H94_RS01710 [WP_021508165_1] and WP_021508166.1 and WP_031279829.1) or (livF [WP_010615896_1] and livH [WP_010615899_1] and livG [WP_021508005_1] and WP_021508006.1 and K7H94_RS17025 [WP_021508007_1]) or (livF [WP_010615896_1] and WP_021506816.1 and livG [WP_021508005_1] and WP_021508006.1 and K7H94_RS17025 [WP_021508007_1]) or (K7H94_RS07460 [WP_021509822_1] and WP_021509823.1 and K7H94_RS07470 [WP_021509824_1] and WP_021509825.1 and WP_040679932.1)

160. L-leucine reversible transport via proton symport (periplasm) (LEUt2rpp)
   H+ [periplasm] + L-Leucine [periplasm] <=> H+ [cytosol] + L-Leucine [cytosol]
   Genes: brnQ [WP_021507147_1]

161. Lipoate transport via proton symport (periplasm) (LIPOt2pp)
   H+ [periplasm] + Lipoate [periplasm] => H+ [cytosol] + Lipoate [cytosol]

162. L-lactate reversible transport via proton symport (periplasm) (L_LACt2rpp)
   H+ [periplasm] + L-Lactate [periplasm] <=> H+ [cytosol] + L-Lactate [cytosol]
   Genes: lldP [WP_021507254_1]

163. L-Lyxose transport via proton symport (periplasm) (LYXt2pp)
   H+ [periplasm] + L-Lyxose [periplasm] => H+ [cytosol] + L-Lyxose [cytosol]
   Genes: WP_021506088.1

164. D-Malate transport via proton symport (2 H) (periplasm) (MALDt2_2pp)
   2 H+ [periplasm] + D-Malate [periplasm] => 2 H+ [cytosol] + D-Malate [cytosol]
   Genes: K7H94_RS17770 [WP_031279619_1]

165. Malate transport via proton symport (2 H) (periplasm) (MALt2_2pp)
   2 H+ [periplasm] + L-Malate [periplasm] => 2 H+ [cytosol] + L-Malate [cytosol]
   Genes: K7H94_RS17770 [WP_031279619_1]

166. Malate transport via proton symport (3 H) (periplasm) (MALt2_3pp)
   3 H+ [periplasm] + L-Malate [periplasm] => 3 H+ [cytosol] + L-Malate [cytosol]
   Genes: WP_021507769.1

167. Maltose transport via ABC system (periplasm) (MALTabcpp), EC 3.6.3.19
   ATP [cytosol] + H2O [cytosol] + Maltose [periplasm] => ADP [cytosol] + H+ [cytosol] + Maltose [cytosol] + Phosphate [cytosol]
   Genes: WP_021509413.1 and WP_021509415.1 and WP_021509417.1 and WP_031280088.1

168. Maltohexaose transport via ABC system (periplasm) (MALTHXabcpp)
   ATP [cytosol] + H2O [cytosol] + Maltohexaose [periplasm] => ADP [cytosol] + H+ [cytosol] + Maltohexaose [cytosol] + Phosphate [cytosol]
   Genes: WP_021509413.1 and WP_021509415.1 and WP_021509417.1 and WP_031280088.1

169. Maltopentaose transport via ABC system (periplasm) (MALTPTabcpp)
   ATP [cytosol] + H2O [cytosol] + Maltopentaose [periplasm] => ADP [cytosol] + H+ [cytosol] + Maltopentaose [cytosol] + Phosphate [cytosol]
   Genes: WP_021509413.1 and WP_021509415.1 and WP_021509417.1 and WP_031280088.1

170. Maltotriose transport via ABC system (periplasm) (MALTTRabcpp), EC 3.6.3
   ATP [cytosol] + H2O [cytosol] + Maltotriose [periplasm] => ADP [cytosol] + H+ [cytosol] + Maltotriose [cytosol] + Phosphate [cytosol]
   Genes: WP_021509413.1 and WP_021509415.1 and WP_021509417.1 and WP_031280088.1

171. Maltotetraose transport via ABC system (periplasm) (MALTTTRabcpp), EC 3.6.3
   ATP [cytosol] + H2O [cytosol] + Maltotetraose [periplasm] => ADP [cytosol] + H+ [cytosol] + Maltotetraose [cytosol] + Phosphate [cytosol]
   Genes: WP_021509413.1 and WP_021509415.1 and WP_021509417.1 and WP_031280088.1

172. Mannose-6-phosphate transport via phosphate antiport (periplasm) (MAN6Pt6_2pp)
   2 Phosphate [cytosol] + D-Mannose 6-phosphate [periplasm] => D-Mannose 6-phosphate [cytosol] + 2 Phosphate [periplasm]

173. 2-O-alpha-mannosyl-D-glycerate transport via PEP:Pyr PTS (periplasm) (MANGLYCptspp)
   Phosphoenolpyruvate [cytosol] + 2(alpha-D-Mannosyl)-D-glycerate [periplasm] => 2(alpha-D-Mannosyl-6-phosphate)-D-glycerate [cytosol] + Pyruvate [cytosol]
   Genes: ptsH [WP_007889063_1] and K7H94_RS02635 [WP_010618474_1] and ptsI [WP_021508081_1]

174. D-mannose transport via PEP:Pyr PTS (periplasm) (MANptspp)
   Phosphoenolpyruvate [cytosol] + D-Mannose [periplasm] => D-Mannose 6-phosphate [cytosol] + Pyruvate [cytosol]
   Genes: (ptsH [WP_007889063_1] and K7H94_RS08450 [WP_021510027_1] and WP_021510029.1 and K7H94_RS08455 [WP_031280203_1]) or (ptsH [WP_007889063_1] and ptsI [WP_021508081_1] and K7H94_RS08450 [WP_021510027_1] and WP_021510029.1 and K7H94_RS08455 [WP_031280203_1])

175. Melibiose transport in via antiport (periplasm) (MELIBt3ipp)
   Melibiose [cytosol] + H+ [periplasm] => H+ [cytosol] + Melibiose [periplasm]
   Genes: WP_031279126.1

176. Methanol reversible transport via diffusion (periplasm) (MEOHtrpp)
   Methanol [periplasm] <=> Methanol [cytosol]
   Genes: none (spontaneous)

177. L-methionine transport via ABC system (periplasm) (METabcpp)
   ATP [cytosol] + H2O [cytosol] + L-Methionine [periplasm] => ADP [cytosol] + H+ [cytosol] + L-Methionine [cytosol] + Phosphate [cytosol]
   Genes: (WP_021507463.1 and K7H94_RS14790 [WP_021507464_1]) or (WP_021507463.1 and K7H94_RS14790 [WP_021507464_1] and K7H94_RS14795 [WP_021507465_1]) or (WP_021508164.1 and K7H94_RS01710 [WP_021508165_1] and WP_021508166.1 and WP_031279829.1)

178. L-methionine S-oxide transport via ABC system (periplasm) (METSOX1abcpp)
   ATP [cytosol] + H2O [cytosol] + L-Methionine Sulfoxide [periplasm] => ADP [cytosol] + H+ [cytosol] + L-Methionine Sulfoxide [cytosol] + Phosphate [cytosol]

179. L-methionine R-oxide transport via ABC system (periplasm) (METSOX2abcpp)
   ATP [cytosol] + H2O [cytosol] + L-methionine-R-sulfoxide [periplasm] => ADP [cytosol] + H+ [cytosol] + L-methionine-R-sulfoxide [cytosol] + Phosphate [cytosol]

180. S-methylmethionine permease (periplasm) (MMETt2pp)
   H+ [periplasm] + S-Methyl-L-methionine [periplasm] => H+ [cytosol] + S-Methyl-L-methionine [cytosol]
   Genes: WP_021506476.1

181. Mannitol transport via PEP:Pyr PTS (periplasm) (MNLptspp)
   Phosphoenolpyruvate [cytosol] + D-Mannitol [periplasm] => D-Mannitol 1-phosphate [cytosol] + Pyruvate [cytosol]
   Genes: (ptsH [WP_007889063_1] and WP_021507034.1) or (ptsH [WP_007889063_1] and WP_021507034.1 and ptsI [WP_021508081_1])

182. Manganese (Mn+2) transport in via proton symport (periplasm) (MNt2pp)
   H+ [periplasm] + Mn2+ [periplasm] => H+ [cytosol] + Mn2+ [cytosol]
   Genes: K7H94_RS05685 [WP_021508247_1]

183. Methanesulfonate transport via ABC system (periplasm) (MSO3abcpp)
   ATP [cytosol] + H2O [cytosol] + Methanesulfonate [periplasm] => ADP [cytosol] + H+ [cytosol] + Methanesulfonate [cytosol] + Phosphate [cytosol]
   Genes: (WP_021508322.1 and ssuC [WP_021508324_1] and ssuB [WP_021508325_1]) or (ssuC [WP_021508324_1] and ssuB [WP_021508325_1] and WP_021508756.1) or (ssuC [WP_021508324_1] and ssuB [WP_021508325_1] and WP_040679533.1)

184. Nicotinic acid uptake (periplasm) (NACtpp)
   Nicotinate [periplasm] => Nicotinate [cytosol]

185. NMN permease (periplasm) (NMNPtpp)
   NMN [periplasm] => NMN [cytosol]
   Genes: pnuC [WP_021508522_1]

186. Nitrate transport via ABC system (periplasm) (NO3abcpp), EC 3.6.3.26
   ATP [cytosol] + H2O [cytosol] + Nitrate [periplasm] => ADP [cytosol] + H+ [cytosol] + Nitrate [cytosol] + Phosphate [cytosol]
   Genes: WP_021508711.1 and WP_021508713.1

187. Oxaloacetate transport via proton symport 2 H  periplasm (OAAt2_2pp)
   2 H+ [periplasm] + Oxaloacetate [periplasm] => 2 H+ [cytosol] + Oxaloacetate [cytosol]
   Genes: K7H94_RS17770 [WP_031279619_1] or rhtA [WP_031279870_1]

188. Orotate transport via proton symport (2 H) (periplasm) (OROTt2_2pp)
   2 H+ [periplasm] + Orotate [periplasm] => 2 H+ [cytosol] + Orotate [cytosol]
   Genes: K7H94_RS17770 [WP_031279619_1]

189. Phosphatidate transport via ABC system (n-C12:0, periplasm) (PA120abcpp)
   ATP [cytosol] + H2O [cytosol] + 1,2-didodecanoyl-sn-glycerol 3-phosphate [cytosol] => ADP [cytosol] + H+ [cytosol] + Phosphate [cytosol] + 1,2-didodecanoyl-sn-glycerol 3-phosphate [periplasm]
   Genes: msbA [WP_021508343_1] or WP_031279655.1

190. Phosphatidate transport via ABC system (n-C14:0, periplasm) (PA140abcpp)
   ATP [cytosol] + H2O [cytosol] + 1,2-ditetradecanoyl-sn-glycerol 3-phosphate [cytosol] => ADP [cytosol] + H+ [cytosol] + Phosphate [cytosol] + 1,2-ditetradecanoyl-sn-glycerol 3-phosphate [periplasm]
   Genes: msbA [WP_021508343_1] or WP_031279655.1

191. Phosphatidate transport via ABC system (n-C14:1, periplasm) (PA141abcpp)
   ATP [cytosol] + H2O [cytosol] + 1,2-ditetradec-7-enoyl-sn-glycerol 3-phosphate [cytosol] => ADP [cytosol] + H+ [cytosol] + Phosphate [cytosol] + 1,2-ditetradec-7-enoyl-sn-glycerol 3-phosphate [periplasm]
   Genes: msbA [WP_021508343_1] or WP_031279655.1

192. Phosphatidate transport via ABC system (n-C16:0, periplasm) (PA160abcpp)
   ATP [cytosol] + H2O [cytosol] + 1,2-dihexadecanoyl-sn-glycerol 3-phosphate [cytosol] => ADP [cytosol] + H+ [cytosol] + Phosphate [cytosol] + 1,2-dihexadecanoyl-sn-glycerol 3-phosphate [periplasm]
   Genes: msbA [WP_021508343_1] or WP_031279655.1

193. Phosphatidate transport via ABC system (n-C16:1, periplasm) (PA161abcpp)
   ATP [cytosol] + H2O [cytosol] + 1,2-dihexadec-9-enoyl-sn-glycerol 3-phosphate [cytosol] => ADP [cytosol] + H+ [cytosol] + Phosphate [cytosol] + 1,2-dihexadec-9-enoyl-sn-glycerol 3-phosphate [periplasm]
   Genes: msbA [WP_021508343_1] or WP_031279655.1

194. Phosphatidate transport via ABC system (n-C18:0, periplasm) (PA180abcpp)
   ATP [cytosol] + H2O [cytosol] + 1,2-dioctadecanoyl-sn-glycerol 3-phosphate [cytosol] => ADP [cytosol] + H+ [cytosol] + Phosphate [cytosol] + 1,2-dioctadecanoyl-sn-glycerol 3-phosphate [periplasm]
   Genes: msbA [WP_021508343_1] or WP_031279655.1

195. Phosphatidate transport via ABC system (n-C18:1, periplasm) (PA181abcpp)
   ATP [cytosol] + H2O [cytosol] + 1,2-dioctadec-11-enoyl-sn-glycerol 3-phosphate [cytosol] => ADP [cytosol] + H+ [cytosol] + Phosphate [cytosol] + 1,2-dioctadec-11-enoyl-sn-glycerol 3-phosphate [periplasm]
   Genes: msbA [WP_021508343_1] or WP_031279655.1

196. Phenylacetic acid transport via sodium symport MSF (PACt3)
   Sodium [periplasm] + Phenylacetic acid [periplasm] <=> Sodium [cytosol] + Phenylacetic acid [cytosol]

197. Phosphatidylethanolamine transport via ABC system (n-C12:0, periplasm) (PE120abcpp)
   ATP [cytosol] + H2O [cytosol] + Phosphatidylethanolamine (didodecanoyl, n-C12:0) [cytosol] => ADP [cytosol] + H+ [cytosol] + Phosphate [cytosol] + Phosphatidylethanolamine (didodecanoyl, n-C12:0) [periplasm]
   Genes: msbA [WP_021508343_1] or WP_031279655.1

198. Phosphatidylethanolamine transport via ABC system (n-C14:0, periplasm) (PE140abcpp)
   ATP [cytosol] + H2O [cytosol] + Phosphatidylethanolamine (ditetradecanoyl, n-C14:0) [cytosol] => ADP [cytosol] + H+ [cytosol] + Phosphate [cytosol] + Phosphatidylethanolamine (ditetradecanoyl, n-C14:0) [periplasm]
   Genes: msbA [WP_021508343_1] or WP_031279655.1

199. Phosphatidylethanolamine transport via ABC system (n-C14:1, periplasm) (PE141abcpp)
   ATP [cytosol] + H2O [cytosol] + Phosphatidylethanolamine (ditetradec-7-enoyl, n-C14:1) [cytosol] => ADP [cytosol] + H+ [cytosol] + Phosphate [cytosol] + Phosphatidylethanolamine (ditetradec-7-enoyl, n-C14:1) [periplasm]
   Genes: msbA [WP_021508343_1] or WP_031279655.1

200. Phosphatidylethanolamine transport via ABC system (n-C16:0, periplasm) (PE160abcpp)
   ATP [cytosol] + H2O [cytosol] + Phosphatidylethanolamine (dihexadecanoyl, n-C16:0) [cytosol] => ADP [cytosol] + H+ [cytosol] + Phosphate [cytosol] + Phosphatidylethanolamine (dihexadecanoyl, n-C16:0) [periplasm]
   Genes: msbA [WP_021508343_1] or WP_031279655.1

201. Phosphatidylethanolamine transport via ABC system (n-C16:1, periplasm) (PE161abcpp)
   ATP [cytosol] + H2O [cytosol] + Phosphatidylethanolamine (dihexadec-9enoyl, n-C16:1) [cytosol] => ADP [cytosol] + H+ [cytosol] + Phosphate [cytosol] + Phosphatidylethanolamine (dihexadec-9enoyl, n-C16:1) [periplasm]
   Genes: msbA [WP_021508343_1] or WP_031279655.1

202. Phosphatidylethanolamine transport via ABC system (n-C18:0, periplasm) (PE180abcpp)
   ATP [cytosol] + H2O [cytosol] + Phosphatidylethanolamine (dioctadecanoyl, n-C18:0) [cytosol] => ADP [cytosol] + H+ [cytosol] + Phosphate [cytosol] + Phosphatidylethanolamine (dioctadecanoyl, n-C18:0) [periplasm]
   Genes: msbA [WP_021508343_1] or WP_031279655.1

203. Phosphatidylethanolamine transport via ABC system (n-C18:1, periplasm) (PE181abcpp)
   ATP [cytosol] + H2O [cytosol] + Phosphatidylethanolamine (dioctadec-11-enoyl, n-C18:1) [cytosol] => ADP [cytosol] + H+ [cytosol] + Phosphate [cytosol] + Phosphatidylethanolamine (dioctadec-11-enoyl, n-C18:1) [periplasm]
   Genes: msbA [WP_021508343_1] or WP_031279655.1

204. Phosphatidylglycerol transport via ABC system (n-C12:0, periplasm) (PG120abcpp)
   ATP [cytosol] + H2O [cytosol] + Phosphatidylglycerol (didodecanoyl, n-C12:0) [cytosol] => ADP [cytosol] + H+ [cytosol] + Phosphate [cytosol] + Phosphatidylglycerol (didodecanoyl, n-C12:0) [periplasm]
   Genes: msbA [WP_021508343_1] or WP_031279655.1

205. Phosphatidylglycerol transport via ABC system (n-C14:0, periplasm) (PG140abcpp)
   ATP [cytosol] + H2O [cytosol] + Phosphatidylglycerol (ditetradecanoyl, n-C14:0) [cytosol] => ADP [cytosol] + H+ [cytosol] + Phosphate [cytosol] + Phosphatidylglycerol (ditetradecanoyl, n-C14:0) [periplasm]
   Genes: msbA [WP_021508343_1] or WP_031279655.1

206. Phosphatidylglycerol transport via ABC system (n-C14:1, periplasm) (PG141abcpp)
   ATP [cytosol] + H2O [cytosol] + Phosphatidylglycerol (ditetradec-7-enoyl, n-C14:1) [cytosol] => ADP [cytosol] + H+ [cytosol] + Phosphate [cytosol] + Phosphatidylglycerol (ditetradec-7-enoyl, n-C14:1) [periplasm]
   Genes: msbA [WP_021508343_1] or WP_031279655.1

207. Phosphatidylglycerol transport via ABC system (n-C16:0, periplasm) (PG160abcpp)
   ATP [cytosol] + H2O [cytosol] + Phosphatidylglycerol (dihexadecanoyl, n-C16:0) [cytosol] => ADP [cytosol] + H+ [cytosol] + Phosphate [cytosol] + Phosphatidylglycerol (dihexadecanoyl, n-C16:0) [periplasm]
   Genes: msbA [WP_021508343_1] or WP_031279655.1

208. Phosphatidylglycerol transport via ABC system (n-C16:1, periplasm) (PG161abcpp)
   ATP [cytosol] + H2O [cytosol] + Phosphatidylglycerol (dihexadec-9-enoyl, n-C16:1) [cytosol] => ADP [cytosol] + H+ [cytosol] + Phosphate [cytosol] + Phosphatidylglycerol (dihexadec-9-enoyl, n-C16:1) [periplasm]
   Genes: msbA [WP_021508343_1] or WP_031279655.1

209. Phosphatidylglycerol transport via ABC system (n-C18:0, periplasm) (PG180abcpp)
   ATP [cytosol] + H2O [cytosol] + Phosphatidylglycerol (dioctadecanoyl, n-C18:0) [cytosol] => ADP [cytosol] + H+ [cytosol] + Phosphate [cytosol] + Phosphatidylglycerol (dioctadecanoyl, n-C18:0) [periplasm]
   Genes: msbA [WP_021508343_1] or WP_031279655.1

210. Phosphatidylglycerol transport via ABC system (n-C18:1, periplasm) (PG181abcpp)
   ATP [cytosol] + H2O [cytosol] + Phosphatidylglycerol (dioctadec-11-enoyl, n-C18:1) [cytosol] => ADP [cytosol] + H+ [cytosol] + Phosphate [cytosol] + Phosphatidylglycerol (dioctadec-11-enoyl, n-C18:1) [periplasm]
   Genes: msbA [WP_021508343_1] or WP_031279655.1

211. Phosphatidylglycerophosphate transport via ABC system (n-C12:0, periplasm) (PGP120abcpp)
   ATP [cytosol] + H2O [cytosol] + Phosphatidylglycerophosphate (didodecanoyl, n-C12:0) [cytosol] => ADP [cytosol] + H+ [cytosol] + Phosphate [cytosol] + Phosphatidylglycerophosphate (didodecanoyl, n-C12:0) [periplasm]
   Genes: msbA [WP_021508343_1] or WP_031279655.1

212. Phosphatidylglycerophosphate transport via ABC system (n-C14:0, periplasm) (PGP140abcpp)
   ATP [cytosol] + H2O [cytosol] + Phosphatidylglycerophosphate (ditetradecanoyl, n-C14:0) [cytosol] => ADP [cytosol] + H+ [cytosol] + Phosphate [cytosol] + Phosphatidylglycerophosphate (ditetradecanoyl, n-C14:0) [periplasm]
   Genes: msbA [WP_021508343_1] or WP_031279655.1

213. Phosphatidylglycerophosphate transport via ABC system (n-C14:1, periplasm) (PGP141abcpp)
   ATP [cytosol] + H2O [cytosol] + Phosphatidylglycerophosphate (ditetradec-7-enoyl, n-C14:1) [cytosol] => ADP [cytosol] + H+ [cytosol] + Phosphate [cytosol] + Phosphatidylglycerophosphate (ditetradec-7-enoyl, n-C14:1) [periplasm]
   Genes: msbA [WP_021508343_1] or WP_031279655.1

214. Phosphatidylglycerophosphate transport via ABC system (n-C16:0, periplasm) (PGP160abcpp)
   ATP [cytosol] + H2O [cytosol] + Phosphatidylglycerophosphate (dihexadecanoyl, n-C16:0) [cytosol] => ADP [cytosol] + H+ [cytosol] + Phosphate [cytosol] + Phosphatidylglycerophosphate (dihexadecanoyl, n-C16:0) [periplasm]
   Genes: msbA [WP_021508343_1] or WP_031279655.1

215. Phosphatidylglycerophosphate transport via ABC system (n-C16:1, periplasm) (PGP161abcpp)
   ATP [cytosol] + H2O [cytosol] + Phosphatidylglycerophosphate (dihexadec-9-enoyl, n-C16:1) [cytosol] => ADP [cytosol] + H+ [cytosol] + Phosphate [cytosol] + Phosphatidylglycerophosphate (dihexadec-9-enoyl, n-C16:1) [periplasm]
   Genes: msbA [WP_021508343_1] or WP_031279655.1

216. Phosphatidylglycerophosphate transport via ABC system (n-C18:0, periplasm) (PGP180abcpp)
   ATP [cytosol] + H2O [cytosol] + Phosphatidylglycerophosphate (dioctadecanoyl, n-C18:0) [cytosol] => ADP [cytosol] + H+ [cytosol] + Phosphate [cytosol] + Phosphatidylglycerophosphate (dioctadecanoyl, n-C18:0) [periplasm]
   Genes: msbA [WP_021508343_1] or WP_031279655.1

217. Phosphatidylglycerophosphate transport via ABC system (n-C18:1, periplasm) (PGP181abcpp)
   ATP [cytosol] + H2O [cytosol] + Phosphatidylglycerophosphate (dioctadec-11-enoyl, n-C18:1) [cytosol] => ADP [cytosol] + H+ [cytosol] + Phosphate [cytosol] + Phosphatidylglycerophosphate (dioctadec-11-enoyl, n-C18:1) [periplasm]
   Genes: msbA [WP_021508343_1] or WP_031279655.1

218. L-phenylalanine reversible transport via proton symport (periplasm) (PHEt2rpp)
   H+ [periplasm] + L-Phenylalanine [periplasm] <=> H+ [cytosol] + L-Phenylalanine [cytosol]
   Genes: WP_021507540.1 or WP_021508482.1 or WP_021509013.1

219. Pantothenate sodium symporter (periplasm) (PNTOt4pp)
   Sodium [periplasm] + (R)-Pantothenate [periplasm] => Sodium [cytosol] + (R)-Pantothenate [cytosol]
   Genes: WP_021508160.1

220. Propanal transport via channel (periplasm) (PPALtpp)
   Propanal [cytosol] <=> Propanal [periplasm]

221. Na+/Propionate symporter (periplasm) (PPAt4pp)
   Sodium [periplasm] + Propionate (n-C3:0) [periplasm] => Sodium [cytosol] + Propionate (n-C3:0) [cytosol]
   Genes: WP_031280185.1

222. 3-phenylpropionate transport via proton symport, reversible (periplasm) (PPPNt2rpp)
   H+ [periplasm] + Phenylpropanoate [periplasm] <=> H+ [cytosol] + Phenylpropanoate [cytosol]
   Genes: WP_021506541.1

223. L-proline transport via ABC system (periplasm) (PROabcpp)
   ATP [cytosol] + H2O [cytosol] + L-Proline [periplasm] => ADP [cytosol] + H+ [cytosol] + Phosphate [cytosol] + L-Proline [cytosol]
   Genes: (K7H94_RS09570 [WP_021506071_1] and WP_021506072.1 and osmV [WP_021506074_1]) or (WP_021506072.1 and WP_021506073.1 and osmV [WP_021506074_1]) or (WP_021506467.1 and WP_021506468.1 and proV [WP_021506469_1]) or (WP_021508164.1 and K7H94_RS01710 [WP_021508165_1] and WP_021508166.1 and WP_031279829.1)

224. L-proline reversible transport via proton symport (periplasm) (PROt2rpp)
   H+ [periplasm] + L-Proline [periplasm] <=> H+ [cytosol] + L-Proline [cytosol]
   Genes: WP_021507148.1 or proP [WP_021508120_1] or WP_021508660.1

225. L-Prolinylglycine (Pro-Gly) transport via ABC system (periplasm) (PROGLYabcpp)
   ATP [cytosol] + H2O [cytosol] + L-Prolinylglycine [periplasm] => ADP [cytosol] + H+ [cytosol] + Phosphate [cytosol] + L-Prolinylglycine [cytosol]
   Genes: dppF [WP_021507018_1] and dppD [WP_021507019_1] and dppC [WP_021507020_1] and dppB [WP_021507021_1] and WP_021507022.1

226. Na+/Proline-L symporter (periplasm) (PROt4pp)
   Sodium [periplasm] + L-Proline [periplasm] => Sodium [cytosol] + L-Proline [cytosol]
   Genes: WP_031280185.1

227. Putrescine transport via ABC system (periplasm) (PTRCabcpp), EC 3.6.3.31
   ATP [cytosol] + H2O [cytosol] + Putrescine [periplasm] => ADP [cytosol] + H+ [cytosol] + Phosphate [cytosol] + Putrescine [cytosol]
   Genes: K7H94_RS19780 [WP_021509498_1] or (WP_021506381.1 and WP_021506382.1 and WP_021506383.1 and WP_021506384.1) or (WP_021508378.1 and potH [WP_021508379_1] and potG [WP_021508380_1] and potF [WP_021508381_1])

228. Putrescine transport in via proton symport (PTRCt2pp)
   H+ [periplasm] + Putrescine [periplasm] => H+ [cytosol] + Putrescine [cytosol]
   Genes: WP_021509365.1

229. D-ribose transport via ABC system (periplasm) (RIBabcpp), EC 3.6.3.17
   ATP [cytosol] + H2O [cytosol] + D-Ribose [periplasm] => ADP [cytosol] + H+ [cytosol] + Phosphate [cytosol] + D-Ribose [cytosol]
   Genes: K7H94_RS05455 [WP_021508061_1] or (rbsD [WP_021313542_1] and WP_021506046.1 and WP_031280168.1 and WP_040679891.1) or (rbsD [WP_021313542_1] and rbsB [WP_021508171_1] and WP_021508172.1 and WP_031279830.1) or (yjfF [WP_021506182_1] and WP_021506183.1 and K7H94_RS10150 [WP_021506184_1] and ytfQ [WP_021506185_1])

230. L-rhamnose transport via proton symport (periplasm) (RMNtpp)
   H+ [periplasm] + L-Rhamnose [periplasm] => H+ [cytosol] + L-Rhamnose [cytosol]
   Genes: WP_021506088.1

231. Salmochelin S4 transport via ABC system periplasm (SALCHS4abcpp)
   ATP [cytosol] + H2O [cytosol] + Salmochelin-S4 [cytosol] => ADP [cytosol] + H+ [cytosol] + Phosphate [cytosol] + Salmochelin-S4 [periplasm]
   Genes: WP_021509682.1

232. L-serine reversible transport via proton symport (periplasm) (SERt2rpp)
   H+ [periplasm] + L-Serine [periplasm] <=> H+ [cytosol] + L-Serine [cytosol]
   Genes: WP_021507261.1

233. L-serine via sodium symport (periplasm) (SERt4pp)
   Sodium [periplasm] + L-Serine [periplasm] => Sodium [cytosol] + L-Serine [cytosol]
   Genes: sstT [WP_031280144_1]

234. Shikimate transport in via proton symport (periplasm) (SKMt2pp)
   H+ [periplasm] + Shikimate [periplasm] => H+ [cytosol] + Shikimate [cytosol]
   Genes: WP_021509513.1 or WP_031280082.1

235. Sucrose transport via PEP:Pyr  (periplasm) (SUCptspp)
   Phosphoenolpyruvate [cytosol] + Sucrose [periplasm] => Pyruvate [cytosol] + Sucrose 6-phosphate [cytosol]
   Genes: WP_021509443.1 or (ptsH [WP_007889063_1] and crr [WP_010617547_1] and WP_021507818.1 and ptsI [WP_021508081_1])

236. Sulfoacetate transport via ABC system (periplasm) (SULFACabcpp)
   ATP [cytosol] + H2O [cytosol] + Sulfoacetate [periplasm] => ADP [cytosol] + H+ [cytosol] + Phosphate [cytosol] + Sulfoacetate [cytosol]
   Genes: (WP_021508322.1 and ssuC [WP_021508324_1] and ssuB [WP_021508325_1]) or (ssuC [WP_021508324_1] and ssuB [WP_021508325_1] and WP_040679533.1)

237. D Tartrate facilitated transport periplasm (TARTRDtpp)
   D-tartrate [periplasm] <=> D-tartrate [cytosol]

238. Taurine transport via ABC system (periplasm) (TAURabcpp), EC 3.6.3.36
   ATP [cytosol] + H2O [cytosol] + Taurine [periplasm] => ADP [cytosol] + H+ [cytosol] + Phosphate [cytosol] + Taurine [cytosol]
   Genes: (WP_021507447.1 and tauC [WP_021507448_1] and tauA [WP_040679688_1]) or (ssuC [WP_021508324_1] and ssuB [WP_021508325_1] and WP_021508756.1)

239. Thiamine transport via ABC system (periplasm) (THMabcpp)
   ATP [cytosol] + H2O [cytosol] + Thiamin [periplasm] => ADP [cytosol] + H+ [cytosol] + Phosphate [cytosol] + Thiamin [cytosol]
   Genes: WP_021507577.1 and WP_021507578.1 and WP_021507579.1

240. Thymidine transport in via proton symport (periplasm) (THMDt2pp)
   H+ [periplasm] + Thymidine [periplasm] <=> H+ [cytosol] + Thymidine [cytosol]
   Genes: WP_031279840.1

241. Thymine transport out via proton antiport (periplasm) (THYMt3pp)
   Thymine [cytosol] + H+ [periplasm] => H+ [cytosol] + Thymine [periplasm]

242. Trehalose transport via PEP:Pyr PTS (periplasm) (TREptspp), EC 2.7.1.69
   Phosphoenolpyruvate [cytosol] + Trehalose [periplasm] => Pyruvate [cytosol] + Alpha,alpha'-Trehalose 6-phosphate [cytosol]
   Genes: (ptsH [WP_007889063_1] and crr [WP_010617547_1] and WP_021507900.1) or (ptsH [WP_007889063_1] and crr [WP_010617547_1] and WP_021507900.1 and ptsI [WP_021508081_1])

243. L-tryptophan reversible transport via proton symport (periplasm) (TRPt2rpp)
   H+ [periplasm] + L-Tryptophan [periplasm] <=> H+ [cytosol] + L-Tryptophan [cytosol]
   Genes: WP_021507540.1 or WP_021509013.1 or WP_021509389.1

244. L-tyrosine reversible transport via proton symport (periplasm) (TYRt2rpp)
   H+ [periplasm] + L-Tyrosine [periplasm] <=> H+ [cytosol] + L-Tyrosine [cytosol]
   Genes: WP_021507540.1 or WP_021508482.1 or WP_021509013.1

245. UHBZ1t LPAREN pp RPAREN (UHBZ1t_pp)
   H+ [periplasm] + 4-Hydroxybenzoate [periplasm] <=> 4-Hydroxybenzoate [cytosol] + H+ [cytosol]
   Genes: WP_021506103.1

246. Uracil transport in via proton symport (periplasm) (URAt2pp)
   H+ [periplasm] + Uracil [periplasm] => H+ [cytosol] + Uracil [cytosol]
   Genes: rutG [WP_021508289_1] or uraA [WP_031279414_1]

247. Urea transport via facilitate diffusion (periplasm) (UREAtpp)
   Urea [periplasm] <=> Urea [cytosol]
   Genes: K7H94_RS17990 [WP_021507039_1]

248. Uridine transport in via proton symport (periplasm) (URIt2pp)
   H+ [periplasm] + Uridine [periplasm] <=> H+ [cytosol] + Uridine [cytosol]
   Genes: WP_031279840.1

249. L-valine transport via ABC system (periplasm) (VALabcpp)
   ATP [cytosol] + H2O [cytosol] + L-Valine [periplasm] => ADP [cytosol] + H+ [cytosol] + Phosphate [cytosol] + L-Valine [cytosol]
   Genes: (WP_021508164.1 and K7H94_RS01710 [WP_021508165_1] and WP_021508166.1 and WP_031279829.1) or (livF [WP_010615896_1] and livH [WP_010615899_1] and livG [WP_021508005_1] and WP_021508006.1 and K7H94_RS17025 [WP_021508007_1]) or (livF [WP_010615896_1] and WP_021506816.1 and livG [WP_021508005_1] and WP_021508006.1 and K7H94_RS17025 [WP_021508007_1]) or (K7H94_RS07460 [WP_021509822_1] and WP_021509823.1 and K7H94_RS07470 [WP_021509824_1] and WP_021509825.1 and WP_040679932.1)

250. L-valine reversible transport via proton symport (periplasm) (VALt2rpp)
   H+ [periplasm] + L-Valine [periplasm] <=> H+ [cytosol] + L-Valine [cytosol]
   Genes: brnQ [WP_021507147_1]

251. Xanthine transport in via proton symport (periplasm) (XANt2pp)
   H+ [periplasm] + Xanthine [periplasm] => H+ [cytosol] + Xanthine [cytosol]
   Genes: WP_021507110.1

252. D-xylose transport via ABC system (periplasm) (XYLabcpp)
   ATP [cytosol] + H2O [cytosol] + D-Xylose [periplasm] => ADP [cytosol] + H+ [cytosol] + Phosphate [cytosol] + D-Xylose [cytosol]
   Genes: WP_021506868.1 and WP_021506869.1 and WP_021506870.1

253. D-xylose transport in via proton symport (periplasm) (XYLt2pp)
   H+ [periplasm] + D-Xylose [periplasm] => H+ [cytosol] + D-Xylose [cytosol]
   Genes: WP_021509551.1

254. L-xylulose transport in via proton symport (periplasm) (XYLUt2pp)
   H+ [periplasm] + L-Xylulose [periplasm] => H+ [cytosol] + L-Xylulose [cytosol]

255. L-arabinose transport via ABC system (periplasm) (ARBabcpp), EC 3.6.3.17
   ATP [cytosol] + H2O [cytosol] + L-Arabinose [periplasm] => ADP [cytosol] + L-Arabinose [cytosol] + H+ [cytosol] + Phosphate [cytosol]
   Genes: araH [WP_021506177_1] and araG [WP_021506178_1] and K7H94_RS10125 [WP_021506179_1]

256. L-arabinose transport via proton antiport (periplasm) (ARBt3ipp)
   L-Arabinose [cytosol] + H+ [periplasm] => H+ [cytosol] + L-Arabinose [periplasm]
   Genes: WP_031279126.1

257. L-arginine transport via ABC system (periplasm) (ARGabcpp), EC 3.6.3.21
   ATP [cytosol] + H2O [cytosol] + L-Arginine [periplasm] => ADP [cytosol] + L-Arginine [cytosol] + H+ [cytosol] + Phosphate [cytosol]
   Genes: (K7H94_RS12570 [WP_021508448_1] and K7H94_RS19605 [WP_021509533_1]) or (WP_021508164.1 and K7H94_RS01710 [WP_021508165_1] and WP_021508166.1 and WP_031279829.1) or (WP_021508371.1 and artJ [WP_021508372_1] and WP_021508373.1 and artM [WP_021508374_1]) or (WP_021508428.1 and WP_021508868.1 and WP_021508935.1 and WP_031279871.1) or (K7H94_RS06160 [WP_021509185_1] and K7H94_RS06165 [WP_021509186_1] and hisP [WP_021509187_1] and K7H94_RS07035 [WP_021509348_1]) or (K7H94_RS06160 [WP_021509185_1] and K7H94_RS06165 [WP_021509186_1] and hisP [WP_021509187_1] and argT [WP_031280032_1]) or (WP_021508371.1 and artJ [WP_021508372_1] and WP_021508373.1 and artM [WP_021508374_1] and K7H94_RS12230 [WP_021508375_1])

258. Arginine/ornithine antiporter (periplasm) (ARGORNt7pp)
   Ornithine [cytosol] + L-Arginine [periplasm] <=> L-Arginine [cytosol] + Ornithine [periplasm]
   Genes: K7H94_RS09775 [WP_021506111_1]

259. L-arginine transport out via proton antiport (cytoplasm to periplasm) (ARGt3pp)
   L-Arginine [cytosol] + H+ [periplasm] => H+ [cytosol] + L-Arginine [periplasm]
   Genes: argO [WP_021506651_1]

260. Ornithine transport via ABC system (periplasm) (ORNabcpp), EC 3.6.3.21
   ATP [cytosol] + H2O [cytosol] + Ornithine [periplasm] => ADP [cytosol] + H+ [cytosol] + Ornithine [cytosol] + Phosphate [cytosol]
   Genes: (WP_021508428.1 and WP_021508868.1 and WP_021508935.1 and WP_031279871.1) or (K7H94_RS06160 [WP_021509185_1] and K7H94_RS06165 [WP_021509186_1] and hisP [WP_021509187_1] and K7H94_RS07035 [WP_021509348_1]) or (K7H94_RS06160 [WP_021509185_1] and K7H94_RS06165 [WP_021509186_1] and hisP [WP_021509187_1] and argT [WP_031280032_1])

261. Lysine/Cadaverine antiporter (periplasm) (CADVtpp)
   1,5-Diaminopentane [cytosol] + H+ [periplasm] + L-Lysine [periplasm] => H+ [cytosol] + L-Lysine [cytosol] + 1,5-Diaminopentane [periplasm]

262. L-lysine transport out via proton antiport (cytoplasm to periplasm) (LYSt3pp)
   L-Lysine [cytosol] + H+ [periplasm] => H+ [cytosol] + L-Lysine [periplasm]
   Genes: argO [WP_021506651_1] or WP_021509961.1

263. L-lysine transport via ABC system (periplasm) (LYSabcpp), EC 3.6.3.21
   ATP [cytosol] + H2O [cytosol] + L-Lysine [periplasm] => ADP [cytosol] + H+ [cytosol] + L-Lysine [cytosol] + Phosphate [cytosol]
   Genes: (K7H94_RS12570 [WP_021508448_1] and K7H94_RS19605 [WP_021509533_1]) or (WP_021508428.1 and WP_021508868.1 and WP_021508935.1 and WP_031279871.1) or (WP_021508429.1 and WP_021508431.1 and WP_021508869.1 and WP_031279871.1) or (K7H94_RS06160 [WP_021509185_1] and K7H94_RS06165 [WP_021509186_1] and hisP [WP_021509187_1] and K7H94_RS07035 [WP_021509348_1]) or (K7H94_RS06160 [WP_021509185_1] and K7H94_RS06165 [WP_021509186_1] and hisP [WP_021509187_1] and argT [WP_031280032_1])

264. L-lysine transport in via proton symport (periplasm) (LYSt2pp)
   H+ [periplasm] + L-Lysine [periplasm] => H+ [cytosol] + L-Lysine [cytosol]
   Genes: WP_021509272.1

265. L-cysteine export via ABC system (cytoplasm to periplasm) (CYSabc2pp), EC 3.6.3.21
   ATP [cytosol] + L-Cysteine [cytosol] + H2O [cytosol] => ADP [cytosol] + H+ [cytosol] + Phosphate [cytosol] + L-Cysteine [periplasm]
   Genes: WP_021508359.1 and WP_021508360.1

266. L-cysteine uptake via ABC system (periplasm) (CYSabcpp), EC 3.6.3.21
   ATP [cytosol] + H2O [cytosol] + L-Cysteine [periplasm] => ADP [cytosol] + L-Cysteine [cytosol] + H+ [cytosol] + Phosphate [cytosol]
   Genes: tcyJ [WP_021509903_1] and WP_021509904.1 and WP_021509905.1

267. L-cysteine export via facilitated transport (CYStpp)
   L-Cysteine [cytosol] => L-Cysteine [periplasm]
   Genes: K7H94_RS00080 [WP_021506902_1] or WP_021509108.1 or WP_031279689.1

268. D-arabinose transport via ABC system (periplasm) (DARBabcpp)
   ATP [cytosol] + H2O [cytosol] + D Arabinose [periplasm] => ADP [cytosol] + H+ [cytosol] + Phosphate [cytosol] + D Arabinose [cytosol]
   Genes: (araH [WP_021506177_1] and araG [WP_021506178_1] and K7H94_RS10125 [WP_021506179_1]) or (araH [WP_021506177_1] and K7H94_RS10125 [WP_021506179_1] and bioH [WP_021507404_1])

269. D-arabinose transport via proton antiport (periplasm) (DARBt3ipp)
   H+ [periplasm] + D Arabinose [cytosol] => H+ [cytosol] + D Arabinose [periplasm]
   Genes: WP_010615604.1 or WP_031279126.1

270. D-arabinose transport via proton symport (periplasm) (DARBt2rpp)
   H+ [periplasm] + D Arabinose [periplasm] => H+ [cytosol] + D Arabinose [cytosol]
   Genes: WP_021506718.1

271. Formate transport via proton symport (uptake only, periplasm) (FORt2pp)
   Formate [periplasm] + H+ [periplasm] => Formate [cytosol] + H+ [cytosol]
   Genes: focA [WP_021508350_1]

272. Formate transport via diffusion (cytoplasm to periplasm) (FORtppi)
   Formate [cytosol] => Formate [periplasm]
   Genes: focA [WP_021508350_1]

273. Oxalate:Formate antiporter (periplasm) (OXFOt4pp)
   Formate [cytosol] + Oxalate [periplasm] <=> Oxalate [cytosol] + Formate [periplasm]
   Genes: WP_052022882.1

274. Glutathione export via ABC system (cytoplasm to periplasm) (GTHRDabc2pp)
   ATP [cytosol] + Reduced glutathione [cytosol] + H2O [cytosol] => ADP [cytosol] + H+ [cytosol] + Phosphate [cytosol] + Reduced glutathione [periplasm]
   Genes: WP_021507198.1 or (WP_021508359.1 and WP_021508360.1)

275. Reduced glutathione via ABC system (periplasm) (GTHRDabcpp)
   ATP [cytosol] + H2O [cytosol] + Reduced glutathione [periplasm] => ADP [cytosol] + Reduced glutathione [cytosol] + H+ [cytosol] + Phosphate [cytosol]
   Genes: WP_021508399.1 and WP_021508400.1 and WP_021508401.1 and WP_021508402.1

276. Indole transport via proton symport, irreversible (periplasm) (INDOLEt2pp)
   H+ [cytosol] + Indole [cytosol] => H+ [periplasm] + Indole [periplasm]
   Genes: WP_031279657.1 or (K7H94_RS13805 [WP_021507209_1] and K7H94_RS10010 [WP_031279145_1]) or (WP_021506157.1 and WP_021509613.1 and K7H94_RS10010 [WP_031279145_1]) or (K7H94_RS13805 [WP_021507209_1] and WP_021509613.1 and K7H94_RS10010 [WP_031279145_1])

277. Indole transport via proton symport, reversible (periplasm) (INDOLEt2rpp)
   H+ [periplasm] + Indole [periplasm] <=> H+ [cytosol] + Indole [cytosol]
   Genes: WP_021509389.1

278. Spermidine transport via ABC system (periplasm) (SPMDabcpp), EC 3.6.3.31
   ATP [cytosol] + H2O [cytosol] + Spermidine [periplasm] => ADP [cytosol] + H+ [cytosol] + Phosphate [cytosol] + Spermidine [cytosol]
   Genes: WP_021506381.1 and WP_021506382.1 and WP_021506383.1 and WP_021506384.1

279. Spermidine transport out via proton antiport (periplasm) (SPMDt3pp)
   Spermidine [cytosol] + H+ [periplasm] => H+ [cytosol] + Spermidine [periplasm]
   Genes: mdtI [WP_021509711_1] and WP_021509712.1

280. L-threonine transport via ABC system (periplasm) (THRabcpp)
   ATP [cytosol] + H2O [cytosol] + L-Threonine [periplasm] => ADP [cytosol] + H+ [cytosol] + Phosphate [cytosol] + L-Threonine [cytosol]
   Genes: (livF [WP_010615896_1] and livH [WP_010615899_1] and livG [WP_021508005_1] and WP_021508006.1 and K7H94_RS17025 [WP_021508007_1]) or (livF [WP_010615896_1] and WP_021506816.1 and livG [WP_021508005_1] and WP_021508006.1 and K7H94_RS17025 [WP_021508007_1])

281. L-threonine efflux transport via proton antiport (periplasm) (THRt2pp)
   L-Threonine [cytosol] + H+ [periplasm] => H+ [cytosol] + L-Threonine [periplasm]
   Genes: rhtC [WP_021506963_1] or rhtA [WP_031279870_1]

282. L-threonine  via sodium symport (periplasm) (THRt4pp)
   Sodium [periplasm] + L-Threonine [periplasm] => Sodium [cytosol] + L-Threonine [cytosol]
   Genes: sstT [WP_031280144_1]